Organism: Chitinophaga cymbidii. Proteins placed by automatic annotation (unreviewed entries).

Sub-pathway: 2-hydroxy-3-oxobutyl phosphate from D-ribulose 5-phosphate
Step 1 of 1: 3,4-dihydroxy-2-butanone-4-phosphate synthase (EC 4.1.99.12); GTP cyclohydrolase II (EC 3.5.4.25). Genes: ribBA (CCY01nite_41500, A0A512RQB9)
  D-ribulose 5-phosphate = (2S)-2-hydroxy-3-oxobutyl phosphate + formate + H(+) [RHEA:18457]
  GTP + 4 H2O = 2,5-diamino-6-hydroxy-4-(5-phosphoribosylamino)-pyrimidine + formate + 2 phosphate + 3 H(+) [RHEA:23704]

Sub-pathway: 5-amino-6-(D-ribitylamino)uracil from GTP
Step 2 of 4: diaminohydroxyphosphoribosylaminopyrimidine deaminase (EC 3.5.4.26); 5-amino-6-(5-phosphoribosylamino)uracil reductase (EC 1.1.1.193). Genes: CCY01nite_28220 (A0A512RLL4)
  2,5-diamino-6-hydroxy-4-(5-phosphoribosylamino)-pyrimidine + H2O + H(+) = 5-amino-6-(5-phospho-D-ribosylamino)uracil + NH4(+) [RHEA:21868]
  5-amino-6-(5-phospho-D-ribitylamino)uracil + NADP(+) = 5-amino-6-(5-phospho-D-ribosylamino)uracil + NADPH + H(+) [RHEA:17845]

Sub-pathway: riboflavin from 2-hydroxy-3-oxobutyl phosphate and 5-amino-6-(D-ribitylamino)uracil
Step 1 of 2: 6,7-dimethyl-8-ribityllumazine synthase (EC 2.5.1.78). Genes: ribH (CCY01nite_49180, A0A512RSI2)
  (2S)-2-hydroxy-3-oxobutyl phosphate + 5-amino-6-(D-ribitylamino)uracil = 6,7-dimethyl-8-(1-D-ribityl)lumazine + phosphate + 2 H2O + H(+) [RHEA:26152]

Pathway: riboflavin biosynthesis (cofactor biosynthesis) in Chitinophaga cymbidii.
